Pathway: Taurine and hypotaurine metabolism - Microbulbifer pacificus
KEGG pathway mpaf00430
Organism: Microbulbifer pacificus (Prokaryotes > Bacteria > other Gammaproteobacteria > Microbulbifer)
Projected from a reference pathway through KEGG orthologs, so not all of it need apply to this organism.
Class: Metabolism > Metabolism of other amino acids

Phosphate acetyltransferase-acetate kinase pathway, acetyl-CoA => acetate (module M00579, complete in this genome)
1) Acetyl-CoA <=> Acetyl phosphate. Acetyl-CoA + Orthophosphate <=> CoA + Acetyl phosphate (R00230, EC 2.3.1.8). Catalysed by phosphate acetyltransferase: pta (R5R33_00625).
2) Acetyl phosphate <=> Acetate. ATP + Acetate <=> ADP + Acetyl phosphate (R00315, EC 2.7.2.1). Catalysed by acetate kinase: R5R33_00620.

Further reactions
2-Oxoglutarate + Taurine => L-Glutamate + Sulfoacetaldehyde. Taurine + 2-Oxoglutarate <=> Sulfoacetaldehyde + L-Glutamate (R01684, EC 2.6.1.55). Catalysed by taurine---2-oxoglutarate transaminase: R5R33_08825.
L-Glutamate => 2-Oxoglutarate. L-Glutamate + NAD+ + H2O <=> 2-Oxoglutarate + Ammonia + NADH + H+ (R00243, EC 1.4.1.2). Catalysed by glutamate dehydrogenase: R5R33_17220.
Taurine => 5-L-Glutamyl-taurine. (5-L-Glutamyl)-peptide + Taurine <=> Peptide + 5-L-Glutamyl-taurine (R01687, EC 2.3.2.2). Catalysed by gamma-glutamyltranspeptidase / glutathione hydrolase: ggt (R5R33_10035), ggt (R5R33_15795).
L-Alanine <=> Pyruvate. L-Alanine + NAD+ + H2O <=> Pyruvate + Ammonia + NADH + H+ (R00396, EC 1.4.1.1). Catalysed by alanine dehydrogenase: ald (R5R33_15985).

Modules complete in this genome
Phosphate acetyltransferase-acetate kinase pathway, acetyl-CoA => acetate (M00579)
